Pathway: Pathogenic Escherichia coli infection - Yersinia kristensenii
KEGG pathway yki05130
Organism: Yersinia kristensenii (Prokaryotes > Bacteria > Enterobacteria > Yersinia)
Derived from the reference map by orthology, which does not show that the pathway is active here.
Class: Human Diseases > Infectious disease: bacterial

Genes
  gap (HRD70_13595): type I glyceraldehyde-3-phosphate dehydrogenase [K00134; EC 1.2.1.12]
  gapA (HRD70_16150): glyceraldehyde-3-phosphate dehydrogenase [K00134; EC 1.2.1.12]
  ssaG (HRD70_06045): type III secretion system needle protein SsaG [K03221]
